EMBL GEMs Syntrophobacter fumaroxidans MPOB: Glycine and Serine Metabolism
Organism: Syntrophobacter fumaroxidans MPOB
7 reactions and 7 genes.
The model file names no subsystems; reactions are grouped by the subsystem or pathway that their identifiers have in BiGG, VMH, KEGG or MetaCyc, so a group may be only a fragment of its pathway.

1. Glycerate kinase (GLYCK2), EC 2.7.1.31
   ATP + (R)-Glycerate => D-Glycerate 2-phosphate + ADP + H+  (cytosol)
   Genes: WP_011700700.1

2. Phosphoglycerate dehydrogenase (PGCD), EC 1.1.1.95
   3-Phospho-D-glycerate + Nicotinamide adenine dinucleotide => 3-Phosphohydroxypyruvate + H+ + Nicotinamide adenine dinucleotide - reduced  (cytosol)
   Genes: WP_011700444.1

3. Phosphoserine transaminase (PSERT), EC 2.6.1.52
   3-Phosphohydroxypyruvate + L-Glutamate => 2-Oxoglutarate + O-Phospho-L-serine  (cytosol)
   Genes: WP_086014329.1

4. Phosphoserine phosphatase (L-serine) (PSP_L), EC 3.1.3.3
   H2O + O-Phospho-L-serine => Phosphate + L-Serine  (cytosol)
   Genes: WP_011699787.1

5. Glycine hydroxymethyltransferase, reversible (GHMT2r), EC 2.1.2.1
   L-Serine + 5,6,7,8-Tetrahydrofolate <=> Glycine + H2O + 5,10-Methylenetetrahydrofolate  (cytosol)
   Genes: WP_011698239.1

6. Glycine C-acetyltransferase (GLYAT), EC 2.3.1.37
   Acetyl-CoA + Glycine <=> L-2-Amino-3-oxobutanoate + Coenzyme A  (cytosol)
   Genes: WP_011699086.1

7. L-serine deaminase (SERD_L), EC 4.3.1.19
   L-Serine => Ammonium + Pyruvate  (cytosol)
   Genes: WP_011697607.1

Genes: WP_011698239.1, WP_011699086.1, WP_011700700.1, WP_011700444.1, WP_086014329.1, WP_011699787.1, WP_011697607.1